Pathway: Tryptophan metabolism - Desulfotalea psychrophila
KEGG pathway dps00380
Organism: Desulfotalea psychrophila (Prokaryotes > Bacteria > Thermodesulfobacteriota > Desulfotalea)
Derived from the reference map by orthology, which does not show that the pathway is active here.
Class: Metabolism > Amino acid metabolism

Reactions:
- 3-Hydroxyanthranilate => Cinnavalininate. 2 3-Hydroxyanthranilate + 4 Oxygen <=> Cinnavalininate + 2 Superoxide + 2 Hydrogen peroxide + 2 H+ (R02670, EC 1.11.1.6). Catalysed by catalase: DP3003.
- Indolepyruvate => Indole-3-acetaldehyde. Indolepyruvate <=> Indole-3-acetaldehyde + CO2 (R01974, EC 4.1.1.74). Catalysed by indolepyruvate decarboxylase: DP2330.
- 2-Oxoadipate => Glutaryl-CoA. 2-Oxoadipate + CoA + NAD+ <=> Glutaryl-CoA + CO2 + NADH + H+ (R01933, EC 1.2.1.-). Catalysed by dihydrolipoyl dehydrogenase: phdd (DP0303).
